Solute transport > carrier-mediated transport > BART superfamily > AEC family > auxin efflux transporter (PIN)
Erigeron canadensis, MapMan bin assignment (PLAZA 5.0)

Identifier: 24.2.5.2.1
Parent bin: Solute transport > carrier-mediated transport > BART superfamily > AEC family

Genes assigned to this bin (10):
- ECA232G2841
- ECA233G3503
- ECA234G1528
- ECA236G0189
- ECA238G1146
- ECA238G3528
- ECA238G4637
- ECA246G4622
- ECA248G0146
- ECA248G3444
